A KEGG organism pathway
Organism: Legionella adelaidensis (Prokaryotes > Bacteria > other Gammaproteobacteria > Legionella)
Projected from a reference pathway through KEGG orthologs, so not all of it need apply to this organism.

## Genes
  mfd (NCTC12735_01384): transcription-repair coupling factor [K03723; EC 5.6.2.4]
  uvrB (NCTC12735_01722): excinuclease ABC subunit B [K03702]
  uvrC (NCTC12735_00390): excinuclease ABC subunit [K03703]
  polA (NCTC12735_01768): DNA polymerase I [K02335; EC 2.7.7.7]
  ligA (NCTC12735_01972): DNA ligase [K01972; EC 6.5.1.2]

Name of this pathway: Nucleotide excision repair - Legionella adelaidensis
KEGG pathway ladl03420
Class: Genetic Information Processing > Replication and repair
